Carbohydrate-active enzymes of one genome, by CAZy family (locus or protein name [GenBank protein]).
Glycoside Hydrolases (GH) in 13 proteins; GlycosylTransferases (GT) in 22 proteins; Polysaccharide Lyases (PL) in 2 proteins; Carbohydrate Esterases (CE) in 2 proteins; Carbohydrate-Binding Modules (CBM) in 6 proteins

GH1
  F2X85_01045 [QER12303.1]
  F2X85_10900 (LacG) [QER14047.1]
GH13
  F2X85_02025 (TreC) [QER12474.1]
  F2X85_07505 [QER13471.1]
GH32
  F2X85_10045 [QER14638.1]
GH73
  F2X85_08850 [QER13720.1]
  F2X85_13300 [QER14485.1]
  F2X85_04710 [QER12956.1]
  F2X85_11490 [QER14647.1]
GH170
  F2X85_00690 [QER14560.1]
GHnc
  F2X85_10370 (SceD) [QER13957.1]
  F2X85_12880 (IsaA) [QER14405.1]
  F2X85_07130 [QER13411.1]
GT2
  F2X85_01000 [QER12295.1]
  F2X85_03340 [QER12701.1]
  F2X85_03010 [QER12637.1]
  F2X85_12855 [QER14400.1]
  F2X85_13420 (PgaC) [QER14506.1]
GT4
  F2X85_02605 [QER12564.1]
  F2X85_02610 [QER12565.1]
  F2X85_06920 (BshA) [QER13377.1]
  F2X85_00390 [QER12182.1]
  F2X85_13320 (GtfA) [QER14489.1]
  F2X85_00540 [QER12212.1]
  F2X85_04605 [QER12940.1]
GT8
  F2X85_13315 (GtfB) [QER14488.1]
GT26
  F2X85_02990 [QER12633.1]
GT28
  F2X85_04490 [QER12922.1]
  F2X85_06715 [QER13338.1]
GT51
  F2X85_09585 [QER13817.1]
  F2X85_06880 [QER13369.1]
  F2X85_08615 [QER13678.1]
GT119
  F2X85_05025 [QER13018.1]
  F2X85_10300 [QER13945.1]
GTnc
  F2X85_00520 [QER12208.1]
PL8
  F2X85_09025 [QER13751.1]
  F2X85_10975 [QER14059.1]
CE4
  F2X85_13430 (IcaB) [QER14508.1]
CE9
  F2X85_03325 (NagA) [QER12698.1]
CBM50
  F2X85_03615 [QER12756.1]
  F2X85_00295 (SpA) [QER12164.1]
  F2X85_05730 [QER13153.1]
  F2X85_07035 (EbpS) [QER13397.1]
CBM50+CBM50
  F2X85_03135 [QER12662.1]
CBM50+CBM50+CBM50
  F2X85_01970 (AaA) [QER12464.1]

The entry described above is Staphylococcus aureus GHA11.